# C5-Branched dibasic acid metabolism - Spiribacter roseus
KEGG pathway sros00660
Organism: Spiribacter roseus (Prokaryotes > Bacteria > other Gammaproteobacteria > Spiribacter)
Projected from a reference pathway through KEGG orthologs, so not all of it need apply to this organism.
Class: Metabolism > Carbohydrate metabolism

[Isoleucine biosynthesis, pyruvate => 2-oxobutanoate (module M00535, partly present)]
1. Pyruvate => (R)-2-Methylmalate. Reaction R07399. No gene is listed for this step.
2. (R)-2-Methylmalate <=> 2-Methylmaleate. (R)-2-Methylmalate <=> 2-Methylmaleate + H2O (R03896, EC 4.2.1.35). Catalysed by 3-isopropylmalate/(R)-2-methylmalate dehydratase large subunit: BBH56_06500; 3-isopropylmalate/(R)-2-methylmalate dehydratase small subunit: BBH56_06495.
3. 2-Methylmaleate <=> D-erythro-3-Methylmalate. 2-Methylmaleate + H2O <=> D-erythro-3-Methylmalate (R03898, EC 4.2.1.35). Catalysed by 3-isopropylmalate/(R)-2-methylmalate dehydratase large subunit: BBH56_06500; 3-isopropylmalate/(R)-2-methylmalate dehydratase small subunit: BBH56_06495.
4. D-erythro-3-Methylmalate <=> 2-Oxobutanoate. 2-Oxobutanoate + CO2 + NADH + H+ <=> D-erythro-3-Methylmalate + NAD+ (R00994, EC 1.1.1.85). Catalysed by 3-isopropylmalate dehydrogenase: BBH56_06490.

[Further reactions]
- Pyruvate => (S)-2-Acetolactate. (S)-2-Acetolactate + CO2 <=> 2 Pyruvate (R00226, EC 2.2.1.6). Catalysed by acetolactate synthase I/II/III large subunit: BBH56_06345; acetolactate synthase I/III small subunit: BBH56_01705.
- Itaconate <=> Itaconyl-CoA. ATP + Itaconate + CoA <=> ADP + Orthophosphate + Itaconyl-CoA (R02404, EC 6.2.1.5). Catalysed by succinyl-CoA synthetase alpha subunit: BBH56_01115; succinyl-CoA synthetase beta subunit: BBH56_01110.
